2'-deoxymugineic acid phytosiderophore biosynthesis

Organism: Physcomitrella patens
Source: MossCyc enzyme list, placed on PMN pathways by enzyme name (computationally predicted pathway/genome database)

Steps:
1. ATP + L-methionine + H2O => S-adenosyl-L-methionine + phosphate + diphosphate (EC 2.5.1.6; S-ADENMETSYN-RXN)
   enzyme: methionine adenosyltransferase, encoded by Pp3c22_12800, Pp3c2_21320, Pp3c14_21710, Pp3c22_12780, Pp3c22_12850, Pp3c19_3030, Pp3c19_3060, Pp3c12_19590
2. S-adenosyl-L-methionine => 3 H+ + L-nicotianamine + 3 S-methyl-5'-thioadenosine (EC 2.5.1.43; 2.5.1.43-RXN)
   enzyme: nicotianamine synthase, encoded by Pp3c8_970
3. L-nicotianamine + 2-oxoglutarate <=> L-glutamate + 3''-deamino-3''-oxonicotianamine (EC 2.6.1.80; 2.6.1.80-RXN)
   no enzyme is linked to this step in the database
4. 3''-deamino-3''-oxonicotianamine + NAD(P)H + H+ => 2'-deoxymugineate + NAD(P)+ (EC 1.1.1.285; 1.1.1.285-RXN)
   no enzyme is linked to this step in the database

Genes (9): Pp3c22_12800, Pp3c2_21320, Pp3c14_21710, Pp3c22_12780, Pp3c22_12850, Pp3c19_3030, Pp3c19_3060, Pp3c12_19590, Pp3c8_970

Identifier: PWY-5912
Synonyms: DMA biosynthesis; Fe acquisition; iron acquisition; strategy II Fe-acquisition
Pathway class: Siderophore and Metallophore Biosynthesis
Linked pathways: 2'-deoxymugineate -> iron reduction and absorption -> Fe(III)-phytosiderophore transport -> hydroxylated mugineic acid phytosiderophore biosynthesis
Expected taxonomic range: Poaceae
Expected taxonomic range: Poaceae
References: PMID 16926158, 18034312, 15781441, 17951455, 11346963

Summary (from the reference record of this pathway):
Higher plants display different mechanisms of iron absorption the dicots and non-grass monocots extrude both protons and reducing substances from the roots and increase ferric reductases activity in the root plasma membrane in response to Fe deficiency referred to as Strategy I or iron reduction and absorption. The graminaceous monocots or Strategy II plants solubilize Fe by secreting phytosiderophores or mugineate's as seen in Fe(III)-phytosiderophore transport. The uptake is said to be facilitated by a putative transporter for the phytosiderophore-ferric Fe(III)-PS complex without a reduction process. The secreted mugineate's solubilize Fe3+ in the rhizosphere and is reabsorbed as Fe(III)-MA complex into the root plasma membrane [PMID 15781441]. Among the grasses rice is the least efficient in Fe uptake and is prone to Fe deficiency. A mutant isolated with a defective nicotianamine transferase 1 NAAT enzyme exhibited higher Fe accumulation, it is shown that the interruption of MA biosynthesis increases the plant's potential to trigger latent Fe-accumulation systems in rice [PMID 17951455]. NAS and NAATactivities have to increase for a corresponding increase in the secretion of MA's in Fe-deficient plants. Metabolic engineering of these enzymes in Fe-deficient crops is a desired goal in agricultural biotechnology. Hordeum vulgare is resistant to Fe deficiency and most of the genes and corresponding enzymes of mugineate biosynthetic pathway have been isolated and characterized [PMID 11346963]. All these enzymes are expressed in roots of Fe-deficient plants.
